Gut microbiome atlas model msp_1383c: Tyrosine metabolism
Organism: unclassified Lachnoclostridium (metagenomic species pangenome msp_1383c)
3 reactions.
The model file names no subsystems; reactions are grouped by the subsystem or pathway that their identifiers have in BiGG, VMH, KEGG or MetaCyc, so a group may be only a fragment of its pathway.

- 2,4-Dihydroxyhept-2-enedioate → Pyruvate + 4-Oxobutanoate in the cytosol. rxn01203 (EC 4.1.2.-), no gene assigned.
- H+ + 5-Carboxy-2-oxohept-3-enedioate → CO2 + 2-Hydroxyhepta-2,4-dienedioate in the cytosol. 5-Oxopent-3-ene-1,2,5-tricarboxylate carboxy-lyase (EC 4.1.1.68), no gene assigned.
- 2-Hydroxyhepta-2,4-dienedioate → 2-Oxohept-3-enedioate in the cytosol. rxn02885 (EC 5.3.3.-), no gene assigned.